Organism: Cardiobacterium valvarum. Proteins placed by automatic annotation (unreviewed entries).

Sub-pathway: pyridoxine 5'-phosphate from D-erythrose 4-phosphate
Step 3 of 5: phosphoserine transaminase (EC 2.6.1.52). Genes: serC (NCTC13294_01616, A0A381EA55)
  4-(phosphooxy)-L-threonine + 2-oxoglutarate = (R)-3-hydroxy-2-oxo-4-phosphooxybutanoate + L-glutamate [RHEA:16573]
  O-phospho-L-serine + 2-oxoglutarate = 3-phosphooxypyruvate + L-glutamate [RHEA:14329]

Pathway: pyridoxine 5'-phosphate biosynthesis (cofactor biosynthesis) in Cardiobacterium valvarum.
